Organism: Fragaria x ananassa
Source: PlantRegMap (part 2 of 4)
Method: promoter scan with the factor's binding motif, no further support

Genes with the motif in their promoter, continued:
FANhyb_icon00039030_a.1.g00001.1, FANhyb_icon00039046_a.1.g00001.1, FANhyb_icon00039187_a.1.g00001.1, FANhyb_icon00039194_a.1.g00001.1, FANhyb_icon00039228_a.1.g00001.1, FANhyb_icon00039251_a.1.g00001.1, FANhyb_icon00039342_a.1.g00001.1, FANhyb_icon00039539_a.1.g00001.1, FANhyb_icon00039740_a.1.g00001.1, FANhyb_icon00039864_a.1.g00001.1, FANhyb_icon00039922_a.1.g00001.1, FANhyb_icon00039968_a.1.g00001.1, FANhyb_icon00039969_a.1.g00001.1, FANhyb_icon00040024_a.1.g00001.1, FANhyb_icon00040114_a.1.g00001.1, FANhyb_icon00040153_a.1.g00001.1, FANhyb_icon00040178_a.1.g00001.1, FANhyb_icon00040599_a.1.g00001.1, FANhyb_icon00040618_a.1.g00001.1, FANhyb_icon00040709_a.1.g00001.1, FANhyb_icon00040719_a.1.g00001.1, FANhyb_icon00040719_a.1.g00002.1, FANhyb_icon00040797_a.1.g00001.1, FANhyb_icon00040848_a.1.g00001.1, FANhyb_icon00040873_a.1.g00001.1,
FANhyb_icon00040917_a.1.g00001.1, FANhyb_icon00040964_a.1.g00001.1, FANhyb_icon00041025_a.1.g00001.1, FANhyb_icon00041043_a.1.g00001.1, FANhyb_icon00041176_a.1.g00001.1, FANhyb_icon00041243_a.1.g00001.1, FANhyb_icon00041266_a.1.g00001.1, FANhyb_icon00041368_a.1.g00001.1, FANhyb_icon00041386_a.1.g00001.1, FANhyb_icon00041488_a.1.g00001.1, FANhyb_icon00041488_a.1.g00002.1, FANhyb_icon00041545_a.1.g00001.1, FANhyb_icon00041777_a.1.g00001.1, FANhyb_icon00041781_a.1.g00001.1, FANhyb_icon00042056_a.1.g00001.1, FANhyb_icon00042062_a.1.g00001.1, FANhyb_icon00042112_a.1.g00001.1, FANhyb_icon00042112_a.1.g00002.1, FANhyb_icon00042178_a.1.g00001.1, FANhyb_icon00042200_a.1.g00001.1, FANhyb_icon00042304_a.1.g00001.1, FANhyb_icon00042312_a.1.g00001.1, FANhyb_icon00042330_a.1.g00001.1, FANhyb_icon00042347_a.1.g00001.1, FANhyb_icon00042521_a.1.g00001.1,
FANhyb_icon00042671_a.1.g00001.1, FANhyb_icon00042790_a.1.g00001.1, FANhyb_icon00042818_a.1.g00001.1, FANhyb_icon00042861_a.1.g00001.1, FANhyb_icon00042941_a.1.g00001.1, FANhyb_icon00042950_a.1.g00001.1, FANhyb_icon00042998_a.1.g00001.1, FANhyb_icon00043127_a.1.g00001.1, FANhyb_icon00043276_a.1.g00001.1, FANhyb_icon00043338_a.1.g00001.1, FANhyb_icon00043353_a.1.g00001.1, FANhyb_icon00043365_a.1.g00001.1, FANhyb_icon00043376_a.1.g00001.1, FANhyb_icon00043379_a.1.g00001.1, FANhyb_icon00043409_a.1.g00001.1, FANhyb_icon00043506_a.1.g00001.1, FANhyb_icon00043606_a.1.g00001.1, FANhyb_icon00043615_a.1.g00001.1, FANhyb_icon00043636_a.1.g00001.1, FANhyb_icon00043649_a.1.g00001.1, FANhyb_icon00043788_a.1.g00001.1, FANhyb_icon00043892_a.1.g00001.1, FANhyb_icon00043900_a.1.g00001.1, FANhyb_icon00043993_a.1.g00001.1, FANhyb_icon00044000_a.1.g00001.1,
FANhyb_icon00044084_a.1.g00001.1, FANhyb_icon00044146_a.1.g00001.1, FANhyb_icon00044167_a.1.g00001.1, FANhyb_icon00044190_a.1.g00001.1, FANhyb_icon00044290_a.1.g00001.1, FANhyb_icon00044342_a.1.g00001.1, FANhyb_icon00044552_a.1.g00001.1, FANhyb_icon00044568_a.1.g00001.1, FANhyb_icon00044587_a.1.g00001.1, FANhyb_icon00044749_a.1.g00001.1, FANhyb_icon00044834_a.1.g00001.1, FANhyb_icon00044998_a.1.g00001.1, FANhyb_icon00045012_a.1.g00001.1, FANhyb_icon00045029_a.1.g00001.1, FANhyb_icon00045088_a.1.g00001.1, FANhyb_icon00045158_a.1.g00001.1, FANhyb_icon00045160_a.1.g00001.1, FANhyb_icon00045175_a.1.g00001.1, FANhyb_icon00045296_a.1.g00001.1, FANhyb_icon00045353_a.1.g00001.1, FANhyb_icon00045386_a.1.g00001.1, FANhyb_icon00045389_a.1.g00001.1, FANhyb_icon00045555_a.1.g00001.1, FANhyb_icon00045577_a.1.g00001.1, FANhyb_icon00045648_a.1.g00001.1,
FANhyb_icon00045661_a.1.g00001.1, FANhyb_icon00045666_a.1.g00001.1, FANhyb_icon00045723_a.1.g00001.1, FANhyb_icon00045921_a.1.g00001.1, FANhyb_icon00046137_a.1.g00001.1, FANhyb_icon00046210_a.1.g00001.1, FANhyb_icon00046239_a.1.g00001.1, FANhyb_icon00046366_a.1.g00001.1, FANhyb_icon00046410_a.1.g00001.1, FANhyb_icon00046565_a.1.g00001.1, FANhyb_icon00046589_a.1.g00001.1, FANhyb_icon00046596_a.1.g00001.1, FANhyb_icon00046738_a.1.g00001.1, FANhyb_icon00046779_a.1.g00001.1, FANhyb_icon00046788_a.1.g00002.1, FANhyb_icon00046872_a.1.g00001.1, FANhyb_icon00046877_a.1.g00001.1, FANhyb_icon00046912_a.1.g00001.1, FANhyb_icon00046916_a.1.g00001.1, FANhyb_icon00047022_a.1.g00001.1, FANhyb_icon00047099_a.1.g00001.1, FANhyb_icon00047148_a.1.g00001.1, FANhyb_icon00047179_a.1.g00001.1, FANhyb_icon00047273_a.1.g00001.1, FANhyb_icon00047320_a.1.g00001.1,
FANhyb_icon00047378_a.1.g00001.1, FANhyb_icon00047389_a.1.g00001.1, FANhyb_icon00047471_a.1.g00001.1, FANhyb_icon00047476_a.1.g00001.1, FANhyb_icon00047482_a.1.g00001.1, FANhyb_icon00047529_a.1.g00001.1, FANhyb_icon00047583_a.1.g00001.1, FANhyb_icon00047609_a.1.g00001.1, FANhyb_icon00047634_a.1.g00001.1, FANhyb_icon00047720_a.1.g00001.1, FANhyb_icon00048008_a.1.g00001.1, FANhyb_icon00048013_a.1.g00001.1, FANhyb_icon00048047_a.1.g00001.1, FANhyb_icon00048081_a.1.g00001.1, FANhyb_icon00048185_a.1.g00001.1, FANhyb_icon00048213_a.1.g00001.1, FANhyb_icon00048275_a.1.g00001.1, FANhyb_icon00048278_a.1.g00001.1, FANhyb_icon00048294_a.1.g00001.1, FANhyb_icon00048307_a.1.g00001.1, FANhyb_icon00048386_a.1.g00001.1, FANhyb_icon00048445_a.1.g00001.1, FANhyb_icon00048535_a.1.g00001.1, FANhyb_icon00048616_a.1.g00001.1, FANhyb_icon00048770_a.1.g00001.1,
FANhyb_icon00048886_a.1.g00001.1, FANhyb_icon00049041_a.1.g00001.1, FANhyb_icon00049051_a.1.g00001.1, FANhyb_icon00049098_a.1.g00001.1, FANhyb_icon00049133_a.1.g00001.1, FANhyb_icon00049144_a.1.g00001.1, FANhyb_icon00049298_a.1.g00001.1, FANhyb_icon00049312_a.1.g00001.1, FANhyb_icon00049450_a.1.g00001.1, FANhyb_icon00049540_a.1.g00001.1, FANhyb_icon00049592_a.1.g00001.1, FANhyb_icon00049595_a.1.g00001.1, FANhyb_icon00049811_a.1.g00001.1, FANhyb_icon00049934_a.1.g00001.1, FANhyb_icon00049954_a.1.g00001.1, FANhyb_icon00049956_a.1.g00001.1, FANhyb_icon00050028_a.1.g00001.1, FANhyb_icon00050029_a.1.g00001.1, FANhyb_icon00050107_a.1.g00002.1, FANhyb_icon00050110_a.1.g00001.1, FANhyb_icon00050125_a.1.g00001.1, FANhyb_icon00050251_a.1.g00001.1, FANhyb_icon00050361_a.1.g00001.1, FANhyb_icon00050535_a.1.g00001.1, FANhyb_icon00050602_a.1.g00001.1,
FANhyb_icon00050706_a.1.g00001.1, FANhyb_icon00050788_a.1.g00001.1, FANhyb_icon00050818_a.1.g00001.1, FANhyb_icon00050933_a.1.g00001.1, FANhyb_icon00050943_a.1.g00001.1, FANhyb_icon00050974_a.1.g00001.1, FANhyb_icon00050981_a.1.g00001.1, FANhyb_icon00051059_a.1.g00001.1, FANhyb_icon00051073_a.1.g00001.1, FANhyb_icon00051093_a.1.g00001.1, FANhyb_icon00051094_a.1.g00001.1, FANhyb_icon00051125_a.1.g00001.1, FANhyb_icon00051125_a.1.g00002.1, FANhyb_icon00051176_a.1.g00001.1, FANhyb_icon00051182_a.1.g00001.1, FANhyb_icon00051206_a.1.g00001.1, FANhyb_icon00051222_a.1.g00001.1, FANhyb_icon00051374_a.1.g00001.1, FANhyb_icon00051398_a.1.g00001.1, FANhyb_icon00051423_a.1.g00001.1, FANhyb_icon00051509_a.1.g00001.1, FANhyb_icon00051605_a.1.g00001.1, FANhyb_icon00051643_a.1.g00001.1, FANhyb_icon00051700_a.1.g00001.1, FANhyb_icon00051727_a.1.g00001.1,
FANhyb_icon00052223_a.1.g00001.1, FANhyb_icon00052274_a.1.g00001.1, FANhyb_icon00052387_a.1.g00001.1, FANhyb_icon00052593_a.1.g00001.1, FANhyb_icon00052594_a.1.g00001.1, FANhyb_icon00052606_a.1.g00001.1, FANhyb_icon00052750_a.1.g00001.1, FANhyb_icon00052997_a.1.g00001.1, FANhyb_icon00053050_a.1.g00001.1, FANhyb_icon00053132_a.1.g00001.1, FANhyb_icon00053155_a.1.g00001.1, FANhyb_icon00053215_a.1.g00001.1, FANhyb_icon00053341_a.1.g00001.1, FANhyb_icon00053370_a.1.g00001.1, FANhyb_icon00053605_a.1.g00001.1, FANhyb_icon00053655_a.1.g00001.1, FANhyb_icon00053817_a.1.g00001.1, FANhyb_icon00053861_a.1.g00001.1, FANhyb_icon00053909_a.1.g00001.1, FANhyb_icon00053931_a.1.g00001.1, FANhyb_icon00053990_a.1.g00001.1, FANhyb_icon00054060_a.1.g00001.1, FANhyb_icon00054171_a.1.g00001.1, FANhyb_icon00054218_a.1.g00001.1, FANhyb_icon00054487_a.1.g00001.1,
FANhyb_icon00054504_a.1.g00001.1, FANhyb_icon00054513_a.1.g00001.1, FANhyb_icon00054520_a.1.g00001.1, FANhyb_icon00054542_a.1.g00001.1, FANhyb_icon00054553_a.1.g00001.1, FANhyb_icon00054712_a.1.g00001.1, FANhyb_icon00054732_a.1.g00001.1, FANhyb_icon00054866_a.1.g00001.1, FANhyb_icon00054918_a.1.g00001.1, FANhyb_icon00054939_a.1.g00001.1, FANhyb_icon00054963_a.1.g00001.1, FANhyb_icon00055135_a.1.g00001.1, FANhyb_icon00055340_a.1.g00001.1, FANhyb_icon00055479_a.1.g00001.1, FANhyb_icon00055525_a.1.g00001.1, FANhyb_icon00055649_a.1.g00001.1, FANhyb_icon00055720_a.1.g00001.1, FANhyb_icon00055746_a.1.g00001.1, FANhyb_icon00055807_a.1.g00001.1, FANhyb_icon00056046_a.1.g00001.1, FANhyb_icon00056199_a.1.g00001.1, FANhyb_icon00056291_a.1.g00001.1, FANhyb_icon00056330_a.1.g00001.1, FANhyb_icon00056394_a.1.g00001.1, FANhyb_icon00056564_a.1.g00001.1,
FANhyb_icon00056742_a.1.g00001.1, FANhyb_icon00056766_a.1.g00001.1, FANhyb_icon00056817_a.1.g00001.1, FANhyb_icon00056857_a.1.g00001.1, FANhyb_icon00056998_a.1.g00001.1, FANhyb_icon00057258_a.1.g00001.1, FANhyb_icon00057282_a.1.g00002.1, FANhyb_icon00057432_a.1.g00001.1, FANhyb_icon00057595_a.1.g00001.1, FANhyb_icon00057601_a.1.g00001.1, FANhyb_icon00057794_a.1.g00001.1, FANhyb_icon00058285_a.1.g00001.1, FANhyb_icon00058537_a.1.g00001.1, FANhyb_icon00058649_a.1.g00001.1, FANhyb_icon00058822_a.1.g00001.1, FANhyb_icon00058966_a.1.g00001.1, FANhyb_icon00059039_a.1.g00001.1, FANhyb_icon00059445_a.1.g00001.1, FANhyb_icon00059454_a.1.g00001.1, FANhyb_icon00059556_a.1.g00001.1, FANhyb_icon00059728_a.1.g00001.1, FANhyb_icon00059834_a.1.g00001.1, FANhyb_icon00059852_a.1.g00001.1, FANhyb_icon00060200_a.1.g00001.1, FANhyb_icon00060200_a.1.g00002.1,
FANhyb_icon00060251_a.1.g00001.1, FANhyb_icon00060300_a.1.g00001.1, FANhyb_icon00060335_a.1.g00001.1, FANhyb_icon00060631_a.1.g00001.1, FANhyb_icon00060709_a.1.g00001.1, FANhyb_icon00060875_a.1.g00001.1, FANhyb_icon00061124_a.1.g00001.1, FANhyb_icon00061140_a.1.g00001.1, FANhyb_icon00061390_a.1.g00001.1, FANhyb_icon00061547_a.1.g00001.1, FANhyb_icon00061660_a.1.g00001.1, FANhyb_icon00061897_a.1.g00001.1, FANhyb_icon00062315_a.1.g00001.1, FANhyb_icon00062315_a.1.g00002.1, FANhyb_icon00062800_a.1.g00001.1, FANhyb_icon00063054_a.1.g00001.1, FANhyb_icon00063254_a.1.g00001.1, FANhyb_icon00063424_a.1.g00001.1, FANhyb_icon00063435_a.1.g00001.1, FANhyb_icon00063649_a.1.g00001.1, FANhyb_icon00063758_a.1.g00001.1, FANhyb_icon00063842_a.1.g00001.1, FANhyb_icon00063891_a.1.g00001.1, FANhyb_icon00064213_a.1.g00001.1, FANhyb_icon00064217_a.1.g00001.1,
FANhyb_icon00064353_a.1.g00001.1, FANhyb_icon00064609_a.1.g00001.1, FANhyb_icon00064686_a.1.g00001.1, FANhyb_icon00065056_a.1.g00001.1, FANhyb_icon00065285_a.1.g00001.1, FANhyb_icon00065414_a.1.g00001.1, FANhyb_icon00065871_a.1.g00001.1, FANhyb_icon00065871_a.1.g00002.1, FANhyb_icon00065919_a.1.g00001.1, FANhyb_icon00066139_a.1.g00001.1, FANhyb_icon00066269_a.1.g00001.1, FANhyb_icon13340483_r.1.g00001.1, FANhyb_icon13350301_o.1.g00001.1, FANhyb_icon13362925_r.1.g00001.1, FANhyb_icon13382529_r.1.g00001.1, FANhyb_icon13386595_s.1.g00001.1, FANhyb_icon13417369_s.1.g00001.1, FANhyb_icon13421523_r.1.g00001.1, FANhyb_icon13434559_s.1.g00001.1, FANhyb_icon13451445_r.1.g00001.1, FANhyb_icon13452523_s.1.g00001.1, FANhyb_icon13477969_s.1.g00001.1, FANhyb_icon13484783_r.1.g00001.1, FANhyb_icon13508353_s.1.g00001.1, FANhyb_icon13509069_o.1.g00001.1,
FANhyb_icon13515925_s.1.g00001.1, FANhyb_icon13523235_r.1.g00001.1, FANhyb_icon13526997_s.1.g00001.1, FANhyb_icon13533421_s.1.g00001.1, FANhyb_icon13582513_r.1.g00001.1, FANhyb_icon13586797_o.1.g00001.1, FANhyb_icon13620707_s.1.g00001.1, FANhyb_icon13625729_r.1.g00001.1, FANhyb_icon13632983_r.1.g00001.1, FANhyb_icon13651491_s.1.g00001.1, FANhyb_icon13685319_r.1.g00001.1, FANhyb_icon13732337_r.1.g00001.1, FANhyb_icon13822497_r.1.g00001.1, FANhyb_icon13824183_s.1.g00001.1, FANhyb_icon13824185_s.1.g00001.1, FANhyb_icon13844477_r.1.g00001.1, FANhyb_icon13868915_o.1.g00001.1, FANhyb_icon13871493_s.1.g00001.1, FANhyb_icon13871675_r.1.g00001.1, FANhyb_icon13899599_s.1.g00001.1, FANhyb_icon13912103_r.1.g00001.1, FANhyb_icon13952237_o.1.g00001.1, FANhyb_icon13964589_s.1.g00001.1, FANhyb_icon13986195_s.1.g00001.1, FANhyb_icon14016943_r.1.g00001.1,
FANhyb_icon14036399_o.1.g00001.1, FANhyb_icon14049621_s.1.g00001.1, FANhyb_icon14066109_r.1.g00001.1, FANhyb_icon14067163_s.1.g00001.1, FANhyb_icon14079695_s.1.g00001.1, FANhyb_icon14094077_s.1.g00001.1, FANhyb_icon14122303_r.1.g00001.1, FANhyb_icon14122303_r.1.g00002.1, FANhyb_icon14164831_o.1.g00001.1, FANhyb_icon14172319_r.1.g00001.1, FANhyb_icon14203573_s.1.g00001.1, FANhyb_icon14230687_s.1.g00001.1, FANhyb_icon14248601_o.1.g00001.1, FANhyb_icon14275623_s.1.g00001.1, FANhyb_icon14348227_s.1.g00001.1, FANhyb_icon14359179_s.1.g00001.1, FANhyb_icon14381777_s.1.g00001.1, FANhyb_icon14415955_r.1.g00001.1, FANhyb_icon14421973_r.1.g00001.1, FANhyb_icon14427107_r.1.g00001.1, FANhyb_icon14437567_s.1.g00001.1, FANhyb_icon14460463_r.1.g00001.1, FANhyb_icon14473545_s.1.g00001.1, FANhyb_icon14488253_s.1.g00001.1, FANhyb_icon14541541_r.1.g00001.1,
FANhyb_icon14553281_s.1.g00001.1, FANhyb_icon14607945_r.1.g00001.1, FANhyb_icon14610557_s.1.g00001.1, FANhyb_icon14617087_s.1.g00001.1, FANhyb_icon14629641_s.1.g00001.1, FANhyb_icon14640459_r.1.g00001.1, FANhyb_icon14640459_r.1.g00002.1, FANhyb_icon14640547_r.1.g00001.1, FANhyb_icon14643325_r.1.g00001.1, FANhyb_icon14653087_s.1.g00001.1, FANhyb_icon14696335_s.1.g00001.1, FANhyb_icon14718553_r.1.g00001.1, FANhyb_icon14746187_s.1.g00001.1, FANhyb_icon14769687_s.1.g00001.1, FANhyb_icon14806195_r.1.g00001.1, FANhyb_icon14820327_o.1.g00001.1, FANhyb_icon14838779_r.1.g00001.1, FANhyb_icon14850735_s.1.g00001.1, FANhyb_icon14888333_r.1.g00001.1, FANhyb_icon14957111_s.1.g00001.1, FANhyb_icon14961197_r.1.g00001.1, FANhyb_icon15044401_s.1.g00001.1, FANhyb_icon15052689_s.1.g00001.1, FANhyb_icon15070359_s.1.g00001.1, FANhyb_icon15073987_o.1.g00001.1,
FANhyb_icon15082811_o.1.g00001.1, FANhyb_icon15140005_o.1.g00001.1, FANhyb_icon15149345_o.1.g00001.1, FANhyb_icon15158337_r.1.g00001.1, FANhyb_icon15163373_s.1.g00001.1, FANhyb_icon15174187_o.1.g00001.1, FANhyb_icon15179229_s.1.g00001.1, FANhyb_icon15186259_o.1.g00001.1, FANhyb_icon15243355_o.1.g00001.1, FANhyb_icon15272415_o.1.g00001.1, FANhyb_icon15275053_o.1.g00001.1, FANhyb_icon15278349_o.1.g00001.1, FANhyb_icon15291161_r.1.g00001.1, FANhyb_icon15302465_o.1.g00001.1, FANhyb_icon15302599_o.1.g00001.1, FANhyb_icon15309725_s.1.g00001.1, FANhyb_icon15321351_s.1.g00001.1, FANhyb_icon15334895_s.1.g00001.1, FANhyb_icon15342179_r.1.g00001.1, FANhyb_icon15368077_s.1.g00001.1, FANhyb_icon15376073_s.1.g00001.1, FANhyb_icon15376073_s.1.g00002.1, FANhyb_icon15385951_s.1.g00001.1, FANhyb_icon15397869_o.1.g00001.1, FANhyb_icon15410183_s.1.g00001.1,
FANhyb_icon15412219_o.1.g00001.1, FANhyb_icon15420459_o.1.g00001.1, FANhyb_icon15423017_s.1.g00001.1, FANhyb_icon15426177_o.1.g00001.1, FANhyb_icon15433199_o.1.g00001.1, FANhyb_icon15446827_o.1.g00001.1, FANhyb_icon15454673_o.1.g00001.1, FANhyb_icon15462359_o.1.g00001.1, FANhyb_icon15492400_s.1.g00001.1, FANhyb_icon15508538_o.1.g00001.1, FANhyb_icon15509558_s.1.g00001.1, FANhyb_icon15510550_o.1.g00001.1, FANhyb_icon15529884_r.1.g00001.1, FANhyb_icon15545908_r.1.g00001.1, FANhyb_icon15546542_o.1.g00001.1, FANhyb_icon15567706_s.1.g00001.1, FANhyb_icon15569672_r.1.g00001.1, FANhyb_icon15571360_o.1.g00001.1, FANhyb_icon15585146_o.1.g00001.1, FANhyb_icon15622840_s.1.g00001.1, FANhyb_icon15650136_s.1.g00001.1, FANhyb_icon15687438_r.1.g00001.1, FANhyb_icon15687778_o.1.g00001.1, FANhyb_icon15687988_s.1.g00001.1, FANhyb_icon15688184_o.1.g00001.1,
FANhyb_icon15741716_o.1.g00001.1, FANhyb_icon15742070_o.1.g00001.1, FANhyb_icon15750590_s.1.g00001.1, FANhyb_icon15753878_o.1.g00001.1, FANhyb_icon15761668_s.1.g00001.1, FANhyb_icon15766150_s.1.g00001.1, FANhyb_icon15768050_r.1.g00001.1, FANhyb_icon15787974_s.1.g00001.1, FANhyb_icon15790742_s.1.g00001.1, FANhyb_icon15790744_s.1.g00001.1, FANhyb_icon15792508_o.1.g00001.1, FANhyb_icon15797180_o.1.g00001.1, FANhyb_icon15801028_s.1.g00001.1, FANhyb_icon15812544_o.1.g00001.1, FANhyb_icon15812544_o.1.g00002.1, FANhyb_icon15821486_s.1.g00001.1, FANhyb_icon15824670_o.1.g00001.1, FANhyb_icon15833986_o.1.g00001.1, FANhyb_icon15843860_r.1.g00001.1, FANhyb_icon15846022_s.1.g00001.1, FANhyb_icon15857340_o.1.g00001.1, FANhyb_icon15864632_s.1.g00001.1, FANhyb_icon15871660_o.1.g00001.1, FANhyb_icon15879778_o.1.g00001.1, FANhyb_icon15881494_r.1.g00001.1,
FANhyb_icon15882774_o.1.g00001.1, FANhyb_icon15890930_s.1.g00001.1, FANhyb_icon15892312_s.1.g00001.1, FANhyb_icon15910290_r.1.g00001.1, FANhyb_icon15911574_s.1.g00001.1, FANhyb_icon15934968_r.1.g00001.1, FANhyb_icon15935014_o.1.g00001.1, FANhyb_icon15936502_s.1.g00001.1, FANhyb_icon15948856_r.1.g00001.1, FANhyb_icon15949092_s.1.g00001.1, FANhyb_icon15956726_o.1.g00001.1, FANhyb_icon15961402_r.1.g00001.1, FANhyb_icon15971928_s.1.g00001.1, FANhyb_icon15980990_s.1.g00001.1, FANhyb_icon15985111_o.1.g00001.1, FANhyb_icon16011461_o.1.g00001.1, FANhyb_icon16016901_o.1.g00001.1, FANhyb_icon16028291_s.1.g00001.1, FANhyb_icon16035277_o.1.g00001.1, FANhyb_icon16036823_o.1.g00001.1, FANhyb_icon16042195_o.1.g00001.1, FANhyb_icon16050831_o.1.g00001.1, FANhyb_icon16054095_o.1.g00001.1, FANhyb_icon16065393_r.1.g00001.1, FANhyb_icon16074631_r.1.g00001.1,
FANhyb_icon16083657_o.1.g00001.1, FANhyb_icon16090609_s.1.g00001.1, FANhyb_icon16113583_o.1.g00001.1, FANhyb_icon16130859_s.1.g00001.1, FANhyb_icon16131651_s.1.g00001.1, FANhyb_icon16139253_o.1.g00001.1, FANhyb_icon16143193_s.1.g00001.1, FANhyb_icon16148311_o.1.g00001.1, FANhyb_icon16156655_o.1.g00001.1, FANhyb_icon16161287_o.1.g00001.1, FANhyb_icon16180395_r.1.g00001.1, FANhyb_icon16191981_o.1.g00001.1, FANhyb_icon16216285_o.1.g00001.1, FANhyb_icon16226507_o.1.g00001.1, FANhyb_icon16235925_s.1.g00001.1, FANhyb_icon16245577_s.1.g00002.1, FANhyb_icon16258135_r.1.g00001.1, FANhyb_icon16272611_s.1.g00001.1, FANhyb_icon16277591_s.1.g00001.1, FANhyb_icon16280679_s.1.g00001.1, FANhyb_icon16283333_o.1.g00001.1, FANhyb_icon16283687_o.1.g00001.1, FANhyb_icon16287289_s.1.g00001.1, FANhyb_icon16287819_s.1.g00001.1, FANhyb_icon16292595_s.1.g00001.1,
FANhyb_icon16318723_s.1.g00001.1, FANhyb_icon16322329_o.1.g00001.1, FANhyb_icon16326099_r.1.g00001.1, FANhyb_icon16331075_o.1.g00001.1, FANhyb_icon16336285_s.1.g00001.1, FANhyb_icon16346875_o.1.g00001.1, FANhyb_icon16362575_o.1.g00001.1, FANhyb_icon16375501_s.1.g00001.1, FANhyb_icon16376159_s.1.g00001.1, FANhyb_icon16377603_r.1.g00001.1, FANhyb_icon16380449_s.1.g00001.1, FANhyb_icon16382099_s.1.g00001.1, FANhyb_icon16389069_o.1.g00001.1, FANhyb_icon16392037_o.1.g00001.1, FANhyb_icon16403333_r.1.g00001.1, FANhyb_icon16427577_o.1.g00001.1, FANhyb_icon16432975_s.1.g00001.1, FANhyb_icon16447467_r.1.g00001.1, FANhyb_icon16464709_s.1.g00001.1, FANhyb_icon16473543_o.1.g00001.1, FANhyb_icon16477199_o.1.g00001.1, FANhyb_icon16481071_o.1.g00001.1, FANhyb_icon16490885_o.1.g00001.1, FANhyb_icon16494499_o.1.g00001.1, FANhyb_icon16496915_s.1.g00001.1,
FANhyb_icon16510279_o.1.g00001.1, FANhyb_icon16533355_o.1.g00001.1, FANhyb_icon16538339_o.1.g00001.1, FANhyb_icon16546843_s.1.g00001.1, FANhyb_icon16548725_s.1.g00001.1, FANhyb_icon16557893_s.1.g00001.1, FANhyb_icon16558409_o.1.g00001.1, FANhyb_icon16575469_r.1.g00001.1, FANhyb_icon16578165_s.1.g00001.1, FANhyb_icon16579839_r.1.g00001.1, FANhyb_icon16591999_s.1.g00001.1, FANhyb_icon16618255_o.1.g00001.1, FANhyb_icon16628717_r.1.g00001.1, FANhyb_icon16632689_s.1.g00001.1, FANhyb_icon16632691_s.1.g00001.1, FANhyb_icon16641359_o.1.g00001.1, FANhyb_icon16662619_r.1.g00001.1, FANhyb_icon16675425_o.1.g00001.1, FANhyb_icon16687983_s.1.g00001.1, FANhyb_icon16694953_o.1.g00001.1, FANhyb_icon16703539_s.1.g00001.1, FANhyb_icon16731865_o.1.g00001.1, FANhyb_icon16736261_o.1.g00001.1, FANhyb_icon16741185_s.1.g00001.1, FANhyb_icon16754741_s.1.g00001.1,
FANhyb_icon16764947_s.1.g00001.1, FANhyb_icon16773703_o.1.g00001.1, FANhyb_icon16775075_o.1.g00001.1, FANhyb_icon16787235_r.1.g00001.1, FANhyb_icon16788475_s.1.g00001.1, FANhyb_icon16799731_o.1.g00001.1, FANhyb_icon16816587_s.1.g00001.1, FANhyb_icon16818153_s.1.g00001.1, FANhyb_icon16821299_s.1.g00001.1, FANhyb_icon16857768_o.1.g00001.1, FANhyb_icon16863882_r.1.g00001.1, FANhyb_icon16886156_s.1.g00001.1, FANhyb_icon16886158_s.1.g00001.1, FANhyb_icon16887472_r.1.g00001.1, FANhyb_icon16888940_s.1.g00001.1, FANhyb_icon16888942_s.1.g00001.1, FANhyb_icon16892118_s.1.g00001.1, FANhyb_icon16900636_r.1.g00001.1, FANhyb_icon16901714_s.1.g00001.1, FANhyb_icon16905064_r.1.g00001.1, FANhyb_icon16910850_o.1.g00001.1, FANhyb_icon16917274_o.1.g00001.1, FANhyb_icon16918366_o.1.g00001.1, FANhyb_icon16918732_s.1.g00001.1, FANhyb_icon16924524_s.1.g00001.1,
FANhyb_icon16924526_s.1.g00001.1, FANhyb_icon16926356_o.1.g00001.1, FANhyb_icon16938972_o.1.g00001.1, FANhyb_icon16951532_s.1.g00001.1, FANhyb_icon16951966_r.1.g00001.1, FANhyb_icon16959794_o.1.g00001.1, FANhyb_icon16970510_o.1.g00001.1, FANhyb_icon16987812_r.1.g00001.1, FANhyb_icon16994434_s.1.g00001.1, FANhyb_icon17000936_o.1.g00001.1, FANhyb_icon17001342_o.1.g00001.1, FANhyb_icon17013216_s.1.g00001.1, FANhyb_icon17043354_o.1.g00001.1, FANhyb_icon17045610_s.1.g00001.1, FANhyb_icon17045612_s.1.g00001.1, FANhyb_icon17049556_s.1.g00001.1, FANhyb_icon17054632_s.1.g00001.1, FANhyb_icon17055502_s.1.g00001.1, FANhyb_icon17060110_r.1.g00001.1, FANhyb_icon17061908_s.1.g00001.1, FANhyb_icon17086314_s.1.g00001.1, FANhyb_icon17087432_s.1.g00001.1, FANhyb_icon17087434_s.1.g00001.1, FANhyb_icon17110564_o.1.g00001.1, FANhyb_icon17122823_r.1.g00001.1,
FANhyb_icon17128425_s.1.g00001.1, FANhyb_icon17129909_o.1.g00001.1, FANhyb_icon17130821_s.1.g00001.1, FANhyb_icon17150505_r.1.g00001.1, FANhyb_icon17158237_s.1.g00001.1, FANhyb_icon17186362_s.1.g00001.1, FANhyb_icon17202062_o.1.g00001.1, FANhyb_icon17215944_o.1.g00001.1, FANhyb_icon17230408_o.1.g00001.1, FANhyb_icon17232512_o.1.g00001.1, FANhyb_icon17248680_r.1.g00001.1, FANhyb_icon17257014_r.1.g00001.1, FANhyb_icon17259548_o.1.g00001.1, FANhyb_icon17268882_s.1.g00001.1, FANhyb_icon17268884_s.1.g00001.1, FANhyb_icon17270062_o.1.g00001.1, FANhyb_icon17278956_s.1.g00001.1, FANhyb_icon17280084_s.1.g00001.1, FANhyb_icon17297332_o.1.g00001.1, FANhyb_icon17302476_s.1.g00001.1, FANhyb_icon17323170_s.1.g00001.1, FANhyb_icon17333684_o.1.g00001.1, FANhyb_icon17334684_o.1.g00001.1, FANhyb_icon17360344_o.1.g00001.1, FANhyb_icon17368760_o.1.g00001.1,
FANhyb_icon17381310_r.1.g00001.1, FANhyb_icon17389848_s.1.g00001.1, FANhyb_icon17402580_o.1.g00001.1, FANhyb_icon17408080_s.1.g00001.1, FANhyb_icon17412432_s.1.g00001.1, FANhyb_icon17412674_s.1.g00001.1, FANhyb_icon17422698_s.1.g00001.1, FANhyb_icon17435048_r.1.g00001.1, FANhyb_icon17452622_r.1.g00001.1, FANhyb_icon17467678_o.1.g00001.1, FANhyb_icon17473182_o.1.g00001.1, FANhyb_icon17479798_s.1.g00001.1, FANhyb_icon17479892_o.1.g00001.1, FANhyb_icon17484986_s.1.g00001.1, FANhyb_icon17494758_o.1.g00001.1, FANhyb_icon17497632_r.1.g00001.1, FANhyb_icon17503760_o.1.g00001.1, FANhyb_icon17528779_o.1.g00001.1, FANhyb_icon17531619_s.1.g00001.1, FANhyb_icon17543027_o.1.g00001.1, FANhyb_icon17545313_o.1.g00001.1, FANhyb_icon17555799_o.1.g00001.1, FANhyb_icon17574799_r.1.g00001.1, FANhyb_icon17591909_s.1.g00001.1, FANhyb_icon17607889_o.1.g00001.1,
FANhyb_icon17607889_o.1.g00002.1, FANhyb_icon17611337_s.1.g00001.1, FANhyb_icon17623617_s.1.g00001.1, FANhyb_icon17632663_o.1.g00001.1, FANhyb_icon17669529_s.1.g00001.1, FANhyb_icon17670117_s.1.g00002.1, FANhyb_icon17676477_s.1.g00001.1, FANhyb_icon17676479_s.1.g00001.1, FANhyb_icon17696059_o.1.g00001.1, FANhyb_icon17696059_o.1.g00002.1, FANhyb_icon17697755_o.1.g00001.1, FANhyb_icon17715767_o.1.g00001.1, FANhyb_icon17720111_o.1.g00001.1, FANhyb_icon17723009_o.1.g00001.1, FANhyb_icon17729451_o.1.g00001.1, FANhyb_icon17736565_o.1.g00001.1, FANhyb_icon17740771_r.1.g00001.1, FANhyb_icon17766475_o.1.g00001.1, FANhyb_icon17787791_o.1.g00001.1, FANhyb_icon17788059_o.1.g00001.1, FANhyb_icon17792135_s.1.g00001.1, FANhyb_icon17823707_s.1.g00001.1, FANhyb_icon17824519_o.1.g00001.1, FANhyb_icon17829691_s.1.g00001.1, FANhyb_icon17840395_s.1.g00001.1,
FANhyb_icon17850893_o.1.g00001.1, FANhyb_icon17854355_s.1.g00001.1, FANhyb_icon17861805_s.1.g00001.1, FANhyb_icon17864239_o.1.g00001.1, FANhyb_icon17867807_o.1.g00001.1, FANhyb_icon17888049_s.1.g00001.1, FANhyb_icon17888507_o.1.g00002.1, FANhyb_icon17896007_s.1.g00001.1, FANhyb_icon17896775_s.1.g00001.1, FANhyb_icon17899459_s.1.g00001.1, FANhyb_icon17901731_s.1.g00001.1, FANhyb_icon17911773_s.1.g00001.1, FANhyb_icon17912999_s.1.g00001.1, FANhyb_icon17915409_o.1.g00001.1, FANhyb_icon17927711_s.1.g00001.1, FANhyb_icon17931105_s.1.g00001.1, FANhyb_icon17941757_o.1.g00001.1, FANhyb_icon17957561_s.1.g00001.1, FANhyb_icon17960841_s.1.g00001.1, FANhyb_icon17964987_s.1.g00001.1, FANhyb_icon17974793_o.1.g00001.1, FANhyb_icon17979081_r.1.g00001.1, FANhyb_icon17981241_s.1.g00001.1, FANhyb_icon17989405_o.1.g00001.1, FANhyb_icon18000275_s.1.g00001.1,
FANhyb_icon18016345_s.1.g00001.1, FANhyb_icon18019929_s.1.g00001.1, FANhyb_icon18023333_s.1.g00001.1, FANhyb_icon18028699_s.1.g00001.1, FANhyb_icon18033205_s.1.g00001.1, FANhyb_icon18033779_o.1.g00001.1, FANhyb_icon18046601_s.1.g00001.1, FANhyb_icon18050151_s.1.g00001.1, FANhyb_icon18058697_s.1.g00001.1, FANhyb_icon18059783_o.1.g00001.1, FANhyb_icon18060399_s.1.g00001.1, FANhyb_icon18064933_o.1.g00001.1, FANhyb_icon18076351_o.1.g00001.1, FANhyb_icon18076615_o.1.g00001.1, FANhyb_icon18083585_s.1.g00001.1, FANhyb_icon18085341_s.1.g00001.1, FANhyb_icon18089107_o.1.g00001.1, FANhyb_icon18096007_o.1.g00001.1, FANhyb_icon18113231_s.1.g00001.1, FANhyb_icon18121557_s.1.g00001.1, FANhyb_icon18122129_r.1.g00001.1, FANhyb_icon18122189_s.1.g00001.1, FANhyb_icon18123617_s.1.g00001.1, FANhyb_icon18129947_s.1.g00001.1, FANhyb_icon18136377_s.1.g00001.1,
FANhyb_icon18137619_s.1.g00001.1, FANhyb_icon18143367_s.1.g00001.1, FANhyb_icon18143619_s.1.g00001.1, FANhyb_icon18148175_s.1.g00001.1, FANhyb_icon18153099_s.1.g00001.1, FANhyb_icon18177527_o.1.g00001.1, FANhyb_icon18179649_s.1.g00001.1, FANhyb_icon18180965_s.1.g00001.1, FANhyb_icon18181473_s.1.g00001.1, FANhyb_icon18185763_s.1.g00001.1, FANhyb_icon18192323_s.1.g00001.1, FANhyb_icon18205009_s.1.g00001.1, FANhyb_icon18208875_s.1.g00001.1, FANhyb_icon18209677_o.1.g00001.1, FANhyb_icon18220211_s.1.g00001.1, FANhyb_icon18226417_o.1.g00001.1, FANhyb_icon18227005_s.1.g00001.1, FANhyb_icon18234939_s.1.g00001.1, FANhyb_icon18236073_s.1.g00001.1, FANhyb_icon18250845_s.1.g00001.1, FANhyb_icon18250847_s.1.g00001.1, FANhyb_icon18253413_s.1.g00001.1, FANhyb_icon18254505_s.1.g00001.1, FANhyb_icon18256847_o.1.g00001.1, FANhyb_icon18257557_s.1.g00001.1,
FANhyb_icon18259063_s.1.g00001.1, FANhyb_icon18262821_s.1.g00001.1, FANhyb_icon18265213_s.1.g00001.1, FANhyb_icon18268155_s.1.g00001.1, FANhyb_icon18269095_s.1.g00001.1, FANhyb_icon18274501_o.1.g00001.1, FANhyb_icon18282775_o.1.g00001.1, FANhyb_icon18287307_s.1.g00001.1, FANhyb_icon18290295_o.1.g00001.1, FANhyb_icon18295673_s.1.g00001.1, FANhyb_icon18296759_s.1.g00001.1, FANhyb_icon18308105_o.1.g00001.1, FANhyb_icon18311241_s.1.g00001.1, FANhyb_icon18313049_s.1.g00001.1, FANhyb_icon18317539_s.1.g00001.1, FANhyb_icon18317541_s.1.g00001.1, FANhyb_icon18338931_o.1.g00001.1, FANhyb_icon18348073_s.1.g00001.1, FANhyb_icon18351043_s.1.g00001.1, FANhyb_icon18354513_s.1.g00001.1, FANhyb_icon18358741_s.1.g00001.1, FANhyb_icon18375851_s.1.g00001.1, FANhyb_icon18377693_s.1.g00001.1, FANhyb_icon18382817_o.1.g00001.1, FANhyb_icon18386325_s.1.g00001.1,
FANhyb_icon18394439_o.1.g00001.1, FANhyb_icon18405851_s.1.g00001.1, FANhyb_icon18412659_s.1.g00001.1, FANhyb_icon18422123_o.1.g00001.1, FANhyb_icon18423811_s.1.g00001.1, FANhyb_icon18423853_o.1.g00001.1, FANhyb_icon18425729_r.1.g00001.1, FANhyb_icon18427509_o.1.g00001.1, FANhyb_icon18430831_s.1.g00001.1, FANhyb_icon18452467_s.1.g00001.1, FANhyb_icon18453807_s.1.g00001.1, FANhyb_icon18466859_o.1.g00001.1, FANhyb_icon18470259_r.1.g00001.1, FANhyb_icon18487097_o.1.g00001.1, FANhyb_icon18488037_s.1.g00001.1, FANhyb_icon18493853_o.1.g00001.1, FANhyb_icon18494747_o.1.g00001.1, FANhyb_icon18495473_s.1.g00001.1, FANhyb_icon18501863_s.1.g00002.1, FANhyb_icon18506415_s.1.g00001.1, FANhyb_icon18508075_o.1.g00001.1, FANhyb_icon18511685_s.1.g00001.1, FANhyb_icon18512637_s.1.g00001.1, FANhyb_icon18515521_o.1.g00001.1, FANhyb_icon18515587_s.1.g00001.1

Regulon: FANhyb_icon00003357_a.1.g00001.1 targets
